# Tenacibaculum maritimum CCCM 131

Carbohydrate-active enzymes of this genome, by CAZy family (locus or protein name [GenBank protein]).
Taxonomy ID: 107401
Lineage: cellular organisms; Bacteria; Pseudomonadati; FCB group; Bacteroidota/Chlorobiota group; Bacteroidota; Flavobacteriia; Flavobacteriales; Flavobacteriaceae; Tenacibaculum
Glycoside Hydrolases (GH) in 18 proteins; GlycosylTransferases (GT) in 31 proteins; Polysaccharide Lyases (PL) in 1 proteins; Carbohydrate Esterases (CE) in 2 proteins; Carbohydrate-Binding Modules (CBM) in 9 proteins

GH3
  R5O20_03650 [XKV80280.1]
GH5
  R5O20_00425 [XKV79657.1]
GH18+CBM5+CBM73+GH18
  R5O20_01875 [XKV79931.1]
GH23
  R5O20_13225 [XKV79285.1]
GH23+CBM50+CBM50
  R5O20_07815 [XKV78259.1]
GH24
  R5O20_14585 [XKV79531.1]
GH33+GH33
  R5O20_10995 [XKV78866.1]
GH73+CBM50
  R5O20_05420 [XKV80620.1]
  R5O20_05420 [XKV80620.1]
GH99
  R5O20_02550 [XKV80065.1]
GH104
  R5O20_14510 [XKV79516.1]
  R5O20_14520 [XKV79518.1]
  R5O20_14555 [XKV79525.1]
  R5O20_14495 [XKV79513.1]
  R5O20_14495 [XKV79513.1]
GH113
  R5O20_10125 [XKV78696.1]
GH114
  R5O20_03670 [XKV80284.1]
  R5O20_13135 [XKV79270.1]
GH166
  R5O20_06470 [XKV80816.1]
GH171
  R5O20_00945 [XKV79756.1]
GT2
  R5O20_09100 [XKV78499.1]
  R5O20_10100 [XKV78691.1]
  R5O20_10095 [XKV78690.1]
  R5O20_01860 [XKV79928.1]
  R5O20_00440 [XKV79660.1]
  R5O20_09065 [XKV78492.1]
  R5O20_04845 [XKV80507.1]
  R5O20_13100 [XKV79263.1]
  R5O20_00145 [XKV79601.1]
  R5O20_09760 [XKV78625.1]
  R5O20_09760 [XKV78625.1]
  R5O20_00145 [XKV79601.1]
GT2+GT2
  R5O20_01485 [XKV79856.1]
GT4
  R5O20_09085 [XKV78496.1]
  R5O20_09075 [XKV78494.1]
  R5O20_03600 [XKV80270.1]
  R5O20_01550 (BshA) [XKV79869.1]
  R5O20_06460 (PelF) [XKV80814.1]
  R5O20_03595 [XKV80269.1]
  R5O20_04840 [XKV80506.1]
  R5O20_12410 [XKV79133.1]
  R5O20_09930 [XKV78657.1]
GT5
  R5O20_07635 (fragment) [XKV78224.1]
GT19
  R5O20_11510 (LpxB) [XKV78965.1]
GT28
  R5O20_06385 (MurG) [XKV80800.1]
GT30
  R5O20_07485 [XKV81005.1]
  R5O20_07485 [XKV81005.1]
GT51
  R5O20_07795 [XKV78255.1]
  R5O20_00480 (PbpC) [XKV79668.1]
GT119
  R5O20_06390 [XKV80801.1]
  R5O20_06130 (RodA) [XKV80759.1]
GTnc
  R5O20_00420 [XKV79656.1]
  R5O20_05310 [XKV80600.1]
  R5O20_00975 [XKV79761.1]
PL8
  R5O20_13780 [XKV79384.1]
  R5O20_13780 [XKV79384.1]
CE11
  R5O20_01735 [XKV79905.1]
  R5O20_01735 [XKV79905.1]
CE14
  R5O20_13585 (Bshb1) [XKV79346.1]
CBM5
  R5O20_00560 [XKV79684.1]
  R5O20_00560 [XKV79684.1]
CBM32+CBM32
  R5O20_08255 [XKV78343.1]
CBM50
  R5O20_10170 [XKV78705.1]
  R5O20_09645 (LysM) [XKV78602.1]
CBM50+CBM50
  R5O20_01880 [XKV79932.1]